Organism: Alloalcanivorax dieselolei B5, genome GCF_000300005.1 (Gammaproteobacteria); 5 of 7 orthologous groups of one pathway present.

- NrdD, Anaerobic ribonucleoside-triphosphate reductase (COG1328; EC 1.1.98.6): B5T_RS15080 (WP_041717055.1, 576 aa), B5T_RS16200 (WP_014995606.1, 959 aa)
- Dcd, dCTP deaminase (COG0717; EC 3.5.4.13): B5T_RS14410 (WP_014995252.1, 189 aa)
- Dut, dUTP pyrophosphatase (dUTPase) (COG0756; EC 3.6.1.23): B5T_RS00930 (WP_014992557.1, 150 aa)
- ThyA, Thymidylate synthase (COG0207; EC 2.1.1.45): B5T_RS02275 (WP_014992834.1, 277 aa)
- Tmk, Thymidylate kinase (COG0125; EC 2.7.4.9): B5T_RS13470 (WP_014995061.1, 208 aa)
Not found in this genome: Dut2 (COG4508), ThyX (COG1351)

Pathway or system: Thymidylate biosynthesis.
